One subsystem of AGORA2 Cutibacterium acnes PA 12 1 R1, a genome-scale metabolic model of Cutibacterium acnes PA 12 1 R1, version 2.01: 6 reactions and 6 genes.

1. glucuronate isomerase (D-glucuronate), EC 5.3.1.12
   D-glucuronate <-> D-Fructuronate  (cytosol)
   Genes: Cutibacterium_acnes_PA_12_1_R1__.RAST.CDS.2374

2. Mannonate oxidoreductase, EC 1.1.1.57
   D-Mannonate + Nicotinamide adenine dinucleotide <-> D-Fructuronate + proton + Nicotinamide adenine dinucleotide - reduced  (cytosol)
   Genes: Cutibacterium_acnes_PA_12_1_R1__.RAST.CDS.2373

3. glucuronate isomerase (D-galacturonate), EC 5.3.1.12
   D-Galacturonate <-> D-Tagaturonate  (cytosol)
   Genes: Cutibacterium_acnes_PA_12_1_R1__.RAST.CDS.2374

4. D-mannonate hydrolyase, EC 4.2.1.8
   D-Mannonate -> 2-Dehydro-3-deoxy-D-gluconate + Water  (cytosol)
   Genes: Cutibacterium_acnes_PA_12_1_R1__.RAST.CDS.2372

5. 2-dehydro-3-deoxygluconokinase, EC 2.7.1.178, 2.7.1.45
   2-Dehydro-3-deoxy-D-gluconate + ATP -> 2-Dehydro-3-deoxy-D-gluconate 6-phosphate + ADP + proton  (cytosol)
   Genes: Cutibacterium_acnes_PA_12_1_R1__.RAST.CDS.391

6. L-ribulose-phosphate 4-epimerase, EC 5.1.3.4
   L-Ribulose 5-phosphate <-> D-xylulose 5-phosphate(2-)  (cytosol)
   Genes: Cutibacterium_acnes_PA_12_1_R1__.RAST.CDS.2369 or Cutibacterium_acnes_PA_12_1_R1__.RAST.CDS.918

Subsystem: Pentose and glucuronate interconversions